KBase model GCF_000179575.2: Exchange and demand reactions
Organism: Methanothermococcus okinawensis IH1
32 reactions.

Boundary reactions, extracellular space, leaves the system: CO2; Vitamin B12r; N2; Thiamin; Hg2+; Formate; Cd2+; Cbl; PPi; Vitamin B12; Pb.
Boundary reactions, extracellular space, both ways: Fe2+; Co2+; Mg; Cl-; Zn2+; Mn2+; fe3; D-Glucose; NH3; Na+; Phosphate; Ca2+; K+; O2; H+; H2O; Cu2+; Sulfate.
Boundary reactions, cytosol, leaves the system: glycogen(n-1); S-Adenosyl-4-methylthio-2-oxobutanoate; Biomass.